1702285.3 (emmamglass/ProbioticsAndWomensHealth): genome-scale metabolic model of Intestinimonas gabonensis
File 1702285.3.sbml in the GitHub repository emmamglass/ProbioticsAndWomensHealth.

The model has 1052 reactions, 1123 metabolites and 826 genes. Metabolites by compartment: cytosol 1071, extracellular 52.
The model file names no subsystems; reactions are grouped by the subsystem or pathway that their identifiers have in BiGG, VMH, KEGG or MetaCyc, so a group may be only a fragment of its pathway.

Subsystems (reactions, genes):
- Reactions with no subsystem: 96, 119
- Purine metabolism: 72, 94
- Pyrimidine metabolism: 61, 50
- Exchange and demand reactions: 53, 0
- Transport: 44, 0
- Fatty acid biosynthesis: 36, 18
- Arginine and proline metabolism: 27, 28
- Glycolysis / Gluconeogenesis: 26, 37
- Cysteine and methionine metabolism: 24, 28
- Glycine, serine and threonine metabolism: 21, 25
- Fatty acid elongation: 18, 15
- Phenylalanine metabolism: 17, 35
- Valine, leucine and isoleucine biosynthesis: 17, 11
- Amino sugar and nucleotide sugar metabolism: 16, 19
- One carbon pool by folate: 16, 12
- Porphyrin and chlorophyll metabolism: 15, 21
- Alanine, aspartate and glutamate metabolism: 15, 27
- Pantothenate and CoA biosynthesis: 14, 18
- Pentose phosphate pathway: 14, 22
- Phenylalanine, tyrosine and tryptophan biosynthesis: 14, 15
- Nicotinate and nicotinamide metabolism: 14, 17
- Valine, leucine and isoleucine degradation: 14, 11
- Terpenoid backbone biosynthesis: 14, 11
- Histidine metabolism: 13, 14
- Butanoate metabolism: 12, 31
- Lysine biosynthesis: 12, 17
- Glycerophospholipid metabolism: 11, 17
- Ubiquinone and other terpenoid-quinone biosynthesis: 11, 10
- Methane metabolism: 11, 12
- Pyruvate metabolism: 10, 17
- Riboflavin metabolism: 10, 10
- Chlorocyclohexane and chlorobenzene degradation: 10, 3
- Fructose and mannose metabolism: 9, 11
- Fatty Acid Degradation: 9, 27
- Drug metabolism - other enzymes: 9, 11
- Propanoate metabolism: 9, 25
- Thiamine metabolism: 9, 11
- Selenocompound metabolism: 9, 22
- Galactose metabolism: 8, 7
- Citrate cycle (TCA cycle): 8, 8
- Sulfur metabolism: 7, 7
- Vitamin B6 metabolism: 7, 7
- Peptidoglycan biosynthesis: 7, 9
- Glyoxylate and dicarboxylate metabolism: 7, 12
- Glycerolipid metabolism: 7, 8
- Chloroalkane and chloroalkene degradation: 7, 4
- Starch and sucrose metabolism: 6, 12
- Aminobenzoate degradation: 6, 16
- Pentose and glucuronate interconversions: 6, 13
- Folate biosynthesis: 6, 6
- Primary bile acid biosynthesis: 6, 2
- Glucosinolate biosynthesis: 6, 1
- Nitrogen metabolism: 5, 9
- Metabolism of xenobiotics by cytochrome P450: 5, 2
- Ascorbate and aldarate metabolism: 5, 4
- Limonene and pinene degradation: 5, 5
- Benzoate degradation: 4, 14
- Synthesis and degradation of ketone bodies: 4, 6
- Tryptophan metabolism: 4, 5
- beta-Alanine metabolism: 4, 6
- Geraniol degradation: 4, 6
- Monoterpenoid biosynthesis: 4, 1
- Tyrosine metabolism: 4, 3
- D-Glutamine and D-glutamate metabolism: 4, 5
- fatty acid beta-oxidation II (peroxisome): 3, 10
- Sphingolipid metabolism: 3, 3
- D-Alanine metabolism: 3, 7
- Styrene degradation: 3, 7
- C5-Branched dibasic acid metabolism: 3, 3
- Glutathione metabolism: 3, 3
- Carbon fixation in photosynthetic organisms: 3, 4
- alpha-Linolenic acid metabolism: 3, 3
- Drug metabolism - cytochrome P450: 3, 1
- Cyanoamino acid metabolism: 2, 2
- Streptomycin biosynthesis: 2, 6
- Taurine and hypotaurine metabolism: 2, 6
- Lipopolysaccharide biosynthesis: 2, 2
- Inositol phosphate metabolism: 2, 6
- Butirosin and neomycin biosynthesis: 2, 4
- molybdenum cofactor biosynthesis: 2, 6
- Biotin metabolism: 2, 2
- Lipoic acid metabolism: 2, 1
- Atrazine degradation: 2, 1
- Aminoacyl-tRNA biosynthesis: 2, 3
- Fluorobenzoate degradation: 2, 1
- Toluene degradation: 2, 1
- Naphthalene degradation: 2, 1
- archaetidylserine and archaetidylethanolamine biosynthesis: 2, 0
- S-methyl-5'-thioadenosine degradation III: 1, 3
- Lysine degradation: 1, 8
- vancomycin resistance I: 1, 1
- superpathway of seleno-compound metabolism: 1, 2
- Phenylpropanoid biosynthesis: 1, 2
- Steroid hormone biosynthesis: 1, 1
- acetyl-CoA fermentation to butanoate II: 1, 6
- pyruvate fermentation to acetate and lactate I: 1, 5
- N-Glycan biosynthesis: 1, 1
- Phosphonate and phosphinate metabolism: 1, 2
- Biosynthesis of unsaturated fatty acids: 1, 7
- unsaturated, even numbered fatty acid beta-oxidation: 1, 2
- Polyketide sugar unit biosynthesis: 1, 1
- Biosynthesis of vancomycin group antibiotics: 1, 1
- Caprolactam degradation: 1, 2
- lactose degradation II: 1, 1
- Biosynthesis of ansamycins: 1, 2
- Ethylbenzene degradation: 1, 3
- Tropane, piperidine and pyridine alkaloid biosynthesis: 1, 2
- citrate lyase activation: 1, 1
- Glycosphingolipid biosynthesis - ganglio series: 1, 2
- glycerol degradation V: 1, 2
- Carbon fixation pathways in prokaryotes: 1, 1
- Retinol metabolism: 1, 1
- base-degraded thiamine salvage: 1, 1
- superpathway of cytosolic glycolysis (plants), pyruvate dehydrogenase and TCA cycle: 1, 1
- enterobacterial common antigen biosynthesis: 1, 1
- 4-aminophenol degradation: 1, 0
- nitrite-dependent anaerobic methane oxidation: 1, 0
- nitrate reduction I (denitrification): 1, 0
- Bisphenol degradation: 1, 0
- L-lysine biosynthesis I: 1, 0
- nitrate reduction V (assimilatory): 1, 0
- L-methionine biosynthesis IV (archaea): 1, 0
- iron reduction and absorption: 1, 0
- rubber biosynthesis: 1, 0
- poly(ribitol phosphate) wall teichoic acid biosynthesis I (B. subtilis): 1, 0

Biomass reaction Biomass Reaction: 0.4 Protein biosynthesis + 0.15 RNA transcription + 0.05 DNA replication + 0.05 Lipid + 0.2 Cell Wall polymer + 0.2 Cofactor Pool + 20 H2O + 20 ATP => Biomass + 20 ADP + 20 Phosphate